Glycogen biosynthesis in Sphingomonas chungangi

Class: Glycan biosynthesis. Proteins placed by automatic annotation (unreviewed entries).

Other members. Genes: glgB (HZF05_10110, A0A838L693)
